MapMan bin: RNA processing > RNA 3'-end processing > mRNA polyadenylation > poly(A) RNA polymerase activity > poly(A) RNA polymerase regulatory protein
Species: Vanilla planifolia
Database: MapMan bin assignment (PLAZA 5.0)
Identifier: 16.3.1.1.2
Parent bin: RNA processing > RNA 3'-end processing > mRNA polyadenylation > poly(A) RNA polymerase activity

Genes assigned to this bin (3):
- HPP92_025434
- HPP92_014389
- HPP92_009248
